# C-type lectin receptor signaling pathway - Bucephala clangula (common goldeneye)
KEGG pathway bcla04625
Organism: Bucephala clangula (common goldeneye) (Eukaryotes > Animals > Birds > Anseriformes)
Derived from the reference map by orthology, which does not show that the pathway is active here.
Only part of this genome's gene assignments is listed here.
Class: Organismal Systems > Immune system

C-type lectin receptors (CLRs) are a large superfamily of proteins characterized by the presence of one or more C-type lectin-like domains (CTLDs). CLRs function as pattern-recognition receptors (PRRs) for pathogen-derived ligands in dendric cells, macrophages, neutrophils, etc., such as Dectin-1 and Dectin-2 for recognition of fungi-derived B-glucan and high mannose-type carbohydrates. Upon ligand binding, CLRs stimulate intracellular signaling cascades that induce the production of inflammatory cytokines and chemokines, consequently triggering innate and adaptive immunity to pathogens.

[Interactions and regulation (reference wiring, genes placed by orthology)]
- NRAS/MRAS/RRAS2 activates RAF1.
- RAF1 activates RELA by phosphorylation.
- RELA induces expression of IL12A/IL12B/LOC308442767 and LOC308453603.
- SYK activates PLCG2.
- SYK binds PTPN11/LOC308451861.
- SYK indirectly activates MAP3K14 by phosphorylation.
- PLCG2 activates D-myo-Inositol 1,4,5-trisphosphate and Diacylglycerol.
- D-myo-Inositol 1,4,5-trisphosphate activates ITPR1/ITPR2.
- MAP3K14 activates CHUK by phosphorylation.
- CHUK activates NFKB2 by phosphorylation.
- Calcium cation activates CALM1 group (CALM1, CALML4, CALM2, CALM3, LOC308442506).
- CALM1 group activates PPP3CA group (PPP3CA, PPP3CB, PPP3CC, PPP3R1).
- PPP3CA group activates NFATC1/NFATC3 by dephosphorylation.
- NFATC1/NFATC3 induces expression of IL10 and PTGS2.
- D-Mannose activates LOC308454824.
- SYK activates CARD9.
- CARD9 binds BCL10.
- BCL10 binds MALT1/LOC308448170/LOC308453334.
- PRKCD activates MAPK1.
- PRKCD activates CARD9 by phosphorylation.
- MAPK1 indirectly activates Hydrogen peroxide/Hydroxyl radical.
- The complex of CARD9 + BCL10 + MALT1/LOC308448170/LOC308453334 activates CHUK/IKBKB, MAPK11 group (MAPK11, MAPK12, MAPK13, MAPK14), MAPK10/MAPK8/MAPK9 and MAPK1.
- CHUK/IKBKB phosphorylates NFKBIA.
- NFKBIA dissociates from the complex of NFKB1 + RELA.
- The complex of CARD9 + BCL10 + MALT1/LOC308448170/LOC308453334 activates CASP8/LOC308445780, CHUK/IKBKB, MAPK11 group, MAPK10/MAPK8/MAPK9 and MAPK1.
- CHUK/IKBKB phosphorylates NFKBIA.
- NFKBIA dissociates from the complex of NFKB1 + RELA.
- RELA binds NFKB1.
- The complex of NFKB1 + RELA induces expression of LOC308453603, IL6, IL12A/IL12B/LOC308442767 and IL10.
- L-Fucose activates LOC308454824.
- ARHGEF12 activates NRAS/MRAS/RRAS2.
- RAF1 binds PLK3.
- SRC activates RAF1 by phosphorylation.
- The complex of NFKB1 + RELA induces expression of IL6, IL10 and IL12A/IL12B/LOC308442767.
- The complex of NFKB1 + RELA induces expression of IL6 and LOC308453603.
- The complex of CARD9 + BCL10 + MALT1/LOC308448170/LOC308453334 activates CHUK/IKBKB.
- The complex of CARD9 + BCL10 + MALT1/LOC308448170/LOC308453334 indirectly activates PIK3CB group (PIK3CB, PIK3CA, PIK3CD, PIK3R2, PIK3R1, LOC308446889).
- PIK3CB group indirectly activates AKT1/AKT3.
- AKT1/AKT3 activates MDM2 by phosphorylation.
- CHUK/IKBKB phosphorylates NFKBIA.
- NFKBIA dissociates from the complex of NFKB1 + RELA.
- NFKB1 induces expression of IL10.
- NFKB1 represses expression of IL6 and IL12A/IL12B/LOC308442767.
- MDM2 represses expression of IL12A/IL12B/LOC308442767.
- The complex of CARD9 + BCL10 + MALT1/LOC308448170/LOC308453334 activates CHUK/IKBKB.
- NFKB1 binds RELA.
- The complex of NFKB1 + RELA induces expression of IL6, IL12A/IL12B/LOC308442767 and LOC308453603.

[Genes]
- PIK3CB (308447409): phosphatidylinositol-4,5-bisphosphate 3-kinase catalytic subunit alpha/beta/delta [K00922; EC 2.7.1.153]
- PIK3CA (308447446): phosphatidylinositol-4,5-bisphosphate 3-kinase catalytic subunit alpha/beta/delta [K00922; EC 2.7.1.153]
- PIK3CD (308452034): phosphatidylinositol-4,5-bisphosphate 3-kinase catalytic subunit alpha/beta/delta [K00922; EC 2.7.1.153]
- LOC308442506 (308442506): calmodulin [K02183]
- CALM1 (308445000): calmodulin [K02183]
- CALML4 (308447925): calmodulin [K02183]
- CALM2 (308453207): calmodulin [K02183]
- CALM3 (308454557): calmodulin [K02183]
- NFKB1 (308443135): nuclear factor NF-kappa-B p105 subunit [K02580]
- LOC308446889 (308446889): phosphoinositide-3-kinase regulatory subunit alpha/beta/delta [K02649]
- PIK3R2 (308453398): phosphoinositide-3-kinase regulatory subunit alpha/beta/delta [K02649]
- PIK3R1 (308454916): phosphoinositide-3-kinase regulatory subunit alpha/beta/delta [K02649]
- PPP3CA (308442520): serine/threonine-protein phosphatase 2B catalytic subunit [K04348; EC 3.1.3.16]
- PPP3CB (308446339): serine/threonine-protein phosphatase 2B catalytic subunit [K04348; EC 3.1.3.16]
- PPP3CC (308453743): serine/threonine-protein phosphatase 2B catalytic subunit [K04348; EC 3.1.3.16]
- RAF1 (308447770): RAF proto-oncogene serine/threonine-protein kinase [K04366; EC 2.7.11.1]
- MAPK1 (308450665): mitogen-activated protein kinase 1/3 [K04371; EC 2.7.11.24]
- CASP8 (308445779): caspase 8 [K04398; EC 3.4.22.61]
- LOC308445780 (308445780): caspase 8 [K04398; EC 3.4.22.61]
- MAPK10 (308442578): mitogen-activated protein kinase 8/9/10 (c-Jun N-terminal kinase) [K04440; EC 2.7.11.24]
- MAPK8 (308446074): mitogen-activated protein kinase 8/9/10 (c-Jun N-terminal kinase) [K04440; EC 2.7.11.24]
- MAPK9 (308449251): mitogen-activated protein kinase 8/9/10 (c-Jun N-terminal kinase) [K04440; EC 2.7.11.24]
- MAPK11 (308442020): p38 MAP kinase [K04441; EC 2.7.11.24]
- MAPK12 (308442021): p38 MAP kinase [K04441; EC 2.7.11.24]
- MAPK13 (308452598): p38 MAP kinase [K04441; EC 2.7.11.24]
- MAPK14 (308452785): p38 MAP kinase [K04441; EC 2.7.11.24]
- NFATC1 (308443661): nuclear factor of activated T-cells, cytoplasmic 1 [K04446]
- AKT1 (308444513): RAC serine/threonine-protein kinase [K04456; EC 2.7.11.1]
- AKT3 (308456898): RAC serine/threonine-protein kinase [K04456; EC 2.7.11.1]
- MAP3K14 (308453052): mitogen-activated protein kinase kinase kinase 14 [K04466; EC 2.7.11.25]
- CHUK (308446342): inhibitor of nuclear factor kappa-B kinase subunit alpha [K04467; EC 2.7.11.10]
- NFKB2 (308446287): nuclear factor of kappa light polypeptide gene enhancer in B-cells 2 [K04469]
- LOC308453603 (308453603): interleukin 1 beta [K04519]
- NFKBIA (308445005): NF-kappa-B inhibitor alpha [K04734]
- RELA (308454846): transcription factor p65 [K04735]
- ITPR1 (308447568): inositol 1,4,5-triphosphate receptor type 1 [K04958]
- ITPR2 (308449192): inositol 1,4,5-triphosphate receptor type 2 [K04959]
- IL6 (308443740): interleukin 6 [K05405]
- IL12A (308447141): interleukin 12A [K05406]
- LOC308442767 (308442767): interleukin 12B [K05425]
- IL12B (308449171): interleukin 12B [K05425]
- IL10 (308452812): interleukin 10 [K05443]
- SRC (308449992): tyrosine-protein kinase Src [K05704; EC 2.7.10.2]
- SYK (308455132): spleen tyrosine kinase [K05855; EC 2.7.10.2]
- PLCG2 (308448386): phosphatidylinositol phospholipase C, gamma-2 [K05859; EC 3.1.4.11]
- PRKCD (308447668): novel protein kinase C delta type [K06068; EC 2.7.11.13]
- PPP3R1 (308457074): serine/threonine-protein phosphatase 2B regulatory subunit [K06268]
- LOC308454824 (308454824): C-type lectin domain family 4 member L/M [K06563]
- MDM2 (308442375): E3 ubiquitin-protein ligase Mdm2 [K06643; EC 2.3.2.27]
- IKBKB (308453702): inhibitor of nuclear factor kappa-B kinase subunit beta [K07209; EC 2.7.11.10]
- PTPN11 (308450702): tyrosine-protein phosphatase non-receptor type 11 [K07293; EC 3.1.3.48]
- LOC308451861 (308451861): tyrosine-protein phosphatase non-receptor type 11 [K07293; EC 3.1.3.48]
- BCL10 (308446662): B-cell CLL/lymphoma 10 [K07368]
- LOC308448170 (308448170): mucosa-associated lymphoid tissue lymphoma translocation protein 1 [K07369; EC 3.4.22.-]
- LOC308453334 (308453334): mucosa-associated lymphoid tissue lymphoma translocation protein 1 [K07369; EC 3.4.22.-]
- MALT1 (308455694): mucosa-associated lymphoid tissue lymphoma translocation protein 1 [K07369; EC 3.4.22.-]
- ARHGEF12 (308452254): Rho guanine nucleotide exchange factor 12 [K07532]
- NRAS (308452780): GTPase NRas [K07828]
- RRAS2 (308444895): Ras-related protein R-Ras2 [K07830]
- MRAS (308445330): Ras-related protein M-Ras [K07831]
- PLK3 (308446547): polo-like kinase 3 [K08862; EC 2.7.11.21]
- STAT1 (308445462): signal transducer and activator of transcription 1 [K11220]
- PTGS2 (308446740): prostaglandin-endoperoxide synthase 2 [K11987; EC 1.14.99.1]
- CARD9 (308451095): caspase recruitment domain-containing protein 9 [K12794]
- NFATC3 (308448582): nuclear factor of activated T-cells, cytoplasmic 3 [K17333]
